L-valine biosynthesis in Aspergillus piperis CBS 112811

Class: Amino-acid biosynthesis. Proteins placed by automatic annotation (unreviewed entries).

Sub-pathway: L-valine from pyruvate
Step 1 of 4: acetolactate synthase (EC 2.2.1.6). Genes: BO85DRAFT_426812 (A0A8G1QXC7), BO85DRAFT_406269 (A0A8G1VIF7)
  2 pyruvate + H(+) = (2S)-2-acetolactate + CO2 [RHEA:25249]
Step 2 of 4: ketol-acid reductoisomerase (NADP(+)) (EC 1.1.1.86); ketol-acid reductoisomerase [NAD(P)(+)] (EC 1.1.1.383). Genes: BO85DRAFT_516092 (A0A8G1VS82)
  (2R)-2,3-dihydroxy-3-methylbutanoate + NADP(+) = (2S)-2-acetolactate + NADPH + H(+) [RHEA:22068]
  (2R,3R)-2,3-dihydroxy-3-methylpentanoate + NADP(+) = (S)-2-ethyl-2-hydroxy-3-oxobutanoate + NADPH + H(+) [RHEA:13493]
Step 3 of 4: dihydroxy-acid dehydratase (EC 4.2.1.9). Genes: BO85DRAFT_423804 (A0A8G1QYS0)
  (2R)-2,3-dihydroxy-3-methylbutanoate = 3-methyl-2-oxobutanoate + H2O [RHEA:24809]
  (2R,3R)-2,3-dihydroxy-3-methylpentanoate = (S)-3-methyl-2-oxopentanoate + H2O [RHEA:27694]
Step 3 of 4: dihydroxy-acid dehydratase (EC 4.2.1.9). Genes: BO85DRAFT_402862 (A0A8G1QZH1)
  (2R,3R)-2,3-dihydroxy-3-methylpentanoate = (S)-3-methyl-2-oxopentanoate + H2O [RHEA:27694]
  (2R)-2,3-dihydroxy-3-methylbutanoate = 3-methyl-2-oxobutanoate + H2O [RHEA:24809]

Not placed at a step:
Other members. Genes: BO85DRAFT_449687 (A0A8G1VLQ1)
